AGORA2 Bifidobacterium adolescentis BBMN23: genome-scale metabolic model of Bifidobacterium adolescentis BBMN23 (version 2.01)
AGORA2 reconstructs the metabolism of human-associated microbes: drafts from KBase/ModelSEED refined with the DEMETER pipeline (Heinken et al. 2023, PMID 36658342).

The model has 1048 reactions, 938 metabolites and 505 genes. Metabolites by compartment: cytosol 787, extracellular space 151.

Subsystems (reactions, genes):
- Exchange/demand reaction: 165, 100
- Transport, extracellular: 140, 74
- Glycerophospholipid metabolism: 112, 10
- Fatty acid synthesis: 97, 5
- Cell wall biosynthesis: 35, 17
- Nucleotide interconversion: 35, 18
- Starch and sucrose metabolism: 27, 17
- Valine, leucine, and isoleucine metabolism: 20, 11
- Folate metabolism: 20, 12
- Pentose phosphate pathway: 20, 17
- Ubiquinone and other terpenoid-quinone biosynthesis: 18, 0
- Glycolysis/gluconeogenesis: 18, 14
- Peptide metabolism: 18, 3
- Methionine and cysteine metabolism: 16, 13
- Glycine, serine, alanine, and threonine metabolism: 16, 14
- Plant polysaccharide degradation: 14, 6
- Arginine and proline metabolism: 13, 11
- Citric acid cycle: 13, 6
- Terpenoid backbone biosynthesis: 13, 7
- Pyrimidine synthesis: 12, 18
- Pyruvate metabolism: 11, 9
- Aminosugar metabolism: 11, 7
- Purine synthesis: 11, 11
- Phenylalanine metabolism: 11, 10
- Vitamin B12 metabolism: 10, 0
- Vitamin B2 metabolism: 10, 4
- NAD metabolism: 10, 8
- Histidine metabolism: 9, 9
- Fructose and mannose metabolism: 9, 6
- Vitamin B6 metabolism: 8, 6
- CoA synthesis: 8, 7
- Tryptophan metabolism: 8, 5
- Lysine metabolism: 8, 5
- Bile acid metabolism: 8, 0
- Heme synthesis: 7, 1
- Thiamine metabolism: 7, 8
- Urea cycle: 6, 3
- Alanine and aspartate metabolism: 6, 6
- Galactose metabolism: 6, 15
- Glutamate metabolism: 6, 8
- Propanoate metabolism: 5, 8
- Purine catabolism: 4, 7
- Nucleotide salvage pathway: 4, 3
- Glutathione metabolism: 4, 3
- Inositol phosphate metabolism: 4, 2
- Pentose and glucuronate interconversions: 3, 3
- Reactions with no subsystem: 3, 6
- Cholesterol metabolism: 3, 1
- Tyrosine metabolism: 3, 5
- Unassigned: 3, 2
- Fatty acid oxidation: 2, 0
- Nucleotide sugar metabolism: 2, 5
- Lipopolysaccharide biosynthesis: 2, 2
- tRNA Charging: 2, 1
- Glyoxylate and dicarboxylate metabolism: 2, 2
- Aminobenzoate degradation: 1, 1
- Biotin metabolism: 1, 2
- Benzoate degradation: 1, 3
- Pyrimidine catabolism: 1, 1
- Tetrahydrobiopterin metabolism: 1, 1
- Miscellaneous: 1, 1
- Oxidative phosphorylation: 1, 1
- Lipoate metabolism: 1, 1
- ROS detoxification: 1, 1
- Sulfur metabolism: 1, 1